Coenzyme metabolism > prenylquinone biosynthesis > 4-hydroxybenzoate biosynthesis
Pisum sativum, MapMan bin assignment (PLAZA 5.0)

Identifier: 7.8.1
Parent bin: Coenzyme metabolism > prenylquinone biosynthesis
Child terms with annotated genes: Coenzyme metabolism > prenylquinone biosynthesis > 4-hydroxybenzoate biosynthesis > p-coumarate:CoA ligase (4CL) (6)

Coenzyme metabolism > prenylquinone biosynthesis > 4-hydroxybenzoate biosynthesis > p-coumarate:CoA ligase (4CL) (6):
Psat4g011560, Psat7g263280, Psat2g188920, Psat0s3527g0120, Psat2g064680, Psat0s2935g0040
